Pentose and glucuronate interconversions in unclassified Oscillospiraceae (metagenomic species pangenome msp_0192)
Subsystem of Gut microbiome atlas model msp_0192, a genome-scale metabolic model of unclassified Oscillospiraceae (metagenomic species pangenome msp_0192). It holds 13 reactions.
The model file names no subsystems; reactions are grouped by the subsystem or pathway that their identifiers have in BiGG, VMH, KEGG or MetaCyc, so a group may be only a fragment of its pathway.

reaction | equation | compartment | EC | gene rule | PMID
2,5-dioxopentanoate:NADP+ 5-oxidoreductase | H2O + NADP + 2,5-Dioxopentanoate → NADPH + 2-Oxoglutarate + 2 H+ | cytosol | 1.2.1.26 | - | -
UTP:alpha-D-glucose-1-phosphate uridylyltransferase | UTP + Glucose-1-phosphate ⇌ PPi + UDP-glucose | cytosol | 2.7.7.9 | - | -
D-xylose:NAD+ 1-oxidoreductase | NAD + Xylose ⇌ NADH + H+ + D-Xylonolactone | cytosol | 1.1.1.175, 1.1.1.121 | - | -
D-xylose:NADP+ 1-oxidoreductase | NADP + Xylose ⇌ NADPH + H+ + D-Xylonolactone | cytosol | 1.1.1.179 | - | -
2-Dehydro-3-deoxy-D-gluconate:NAD+ 5-oxidoreductase | NADH + H+ + 2,5-Diketo-3-deoxy-D-gluconate → NAD + 2-keto-3-deoxygluconate | cytosol | 1.1.1.125, 1.1.1.127 | - | -
ATP:D-xylulose 5-phosphotransferase | ATP + D-Lyxulose → ADP + D-Xylulose5-phosphate | cytosol | 2.7.1.17 | - | -
L-Arabinose ketol-isomerase | L-Arabinose ⇌ L-Ribulose | cytosol | 5.3.1.4 | - | -
Xylitol:NAD+ 2-oxidoreductase (D-xylulose-forming) | NADH + H+ + D-Lyxulose → NAD + Xylitol | cytosol | 1.1.1.9 | - | -
D-Lyxose ketol-isomerase | D-Lyxulose ⇌ D-Lyxose | cytosol | 5.3.1.15 | - | -
D-Altronate:NAD+ 3-oxidoreductase | NAD + D-Altronate ⇌ NADH + H+ + D-Tagaturonate | cytosol | 1.1.1.58 | - | -
D-mannonate hydro-lyase | D-Mannonate → H2O + 2-keto-3-deoxygluconate | cytosol | 4.2.1.8 | - | -
D-arabinitol:NADP+ oxidoreductase | NADPH + H+ + D-Lyxulose → NADP + D-Lyxitol | cytosol | 1.1.1.287 | - | -
D-arabinitol:NADP+ oxidoreductase | NADP + D-Lyxitol ⇌ NADPH + H+ + D-Ribulose | cytosol | 1.1.1.287 | - | -